# Amino sugar and nucleotide sugar metabolism - Alloacidobacterium dinghuense
KEGG pathway adin00520
Organism: Alloacidobacterium dinghuense (Prokaryotes > Bacteria > Acidobacteriota > Alloacidobacterium)
Genes are placed on KEGG's reference pathway by orthology. The organism may not use every step.
Class: Metabolism > Glycan biosynthesis and metabolism

UDP-MurNAc biosynthesis, Fru-6P => UDP-MurNAc (module M00995, complete in this genome):
Step 1: D-Fructose 6-phosphate => D-Glucosamine 6-phosphate. L-Glutamine + D-Fructose 6-phosphate <=> L-Glutamate + D-Glucosamine 6-phosphate (R00768, EC 2.6.1.16). Catalysed by glutamine---fructose-6-phosphate transaminase (isomerizing): H7849_24100, glmS (H7849_00045).
Step 2: D-Glucosamine 6-phosphate <=> alpha-D-Glucosamine 1-phosphate. alpha-D-Glucosamine 1-phosphate <=> D-Glucosamine 6-phosphate (R02060, EC 5.4.2.10). Catalysed by phosphoglucosamine mutase: glmM (H7849_04770).
Step 3: alpha-D-Glucosamine 1-phosphate => N-Acetyl-alpha-D-glucosamine 1-phosphate. Acetyl-CoA + alpha-D-Glucosamine 1-phosphate <=> CoA + N-Acetyl-alpha-D-glucosamine 1-phosphate (R05332, EC 2.3.1.157). Catalysed by bifunctional UDP-N-acetylglucosamine pyrophosphorylase / glucosamine-1-phosphate N-acetyltransferase: glmU (H7849_10985).
Step 4: N-Acetyl-alpha-D-glucosamine 1-phosphate => UDP-N-acetyl-alpha-D-glucosamine. UTP + N-Acetyl-alpha-D-glucosamine 1-phosphate <=> Diphosphate + UDP-N-acetyl-alpha-D-glucosamine (R00416, EC 2.7.7.23). Catalysed by bifunctional UDP-N-acetylglucosamine pyrophosphorylase / glucosamine-1-phosphate N-acetyltransferase: glmU.
Step 5: UDP-N-acetyl-alpha-D-glucosamine => UDP-N-acetyl-3-(1-carboxyvinyl)-D-glucosamine. Phosphoenolpyruvate + UDP-N-acetyl-alpha-D-glucosamine <=> UDP-N-acetyl-3-(1-carboxyvinyl)-D-glucosamine + Orthophosphate (R00660, EC 2.5.1.7). Catalysed by UDP-N-acetylglucosamine 1-carboxyvinyltransferase: murA (H7849_12155).
Step 6: UDP-N-acetyl-3-(1-carboxyvinyl)-D-glucosamine => UDP-N-acetylmuramate. UDP-N-acetylmuramate + NAD+ <=> UDP-N-acetyl-3-(1-carboxyvinyl)-D-glucosamine + NADH + H+ (R03191, EC 1.3.1.98). Catalysed by UDP-N-acetylmuramate dehydrogenase: H7849_10645. Alternatively: UDP-N-acetylmuramate + NADP+ <=> UDP-N-acetyl-3-(1-carboxyvinyl)-D-glucosamine + NADPH + H+ (R03192, EC 1.3.1.98). Catalysed by UDP-N-acetylmuramate dehydrogenase: H7849_10645.

UDP-Glc biosynthesis, Glc => UDP-Glc (module M00549, complete in this genome):
Step 1: alpha-D-Glucose => alpha-D-Glucose 6-phosphate. ATP + alpha-D-Glucose <=> ADP + alpha-D-Glucose 6-phosphate (R01786, EC 2.7.1.2). Catalysed by glucokinase: glk (H7849_02015); glucokinase: H7849_13085, H7849_20730, H7849_25400, H7849_09245. Alternatively: Polyphosphate + alpha-D-Glucose <=> Polyphosphate + alpha-D-Glucose 6-phosphate (R02189, EC 2.7.1.63). Catalysed by polyphosphate glucokinase: H7849_06100.
Step 2: alpha-D-Glucose 6-phosphate <=> D-Glucose 1-phosphate. D-Glucose 1-phosphate <=> alpha-D-Glucose 6-phosphate (R00959, EC 5.4.2.2). Catalysed by phosphoglucomutase: H7849_13995.
Step 3: D-Glucose 1-phosphate <=> UDP-glucose. UTP + D-Glucose 1-phosphate <=> Diphosphate + UDP-glucose (R00289, EC 2.7.7.9). Catalysed by UTP--glucose-1-phosphate uridylyltransferase: galU (H7849_18255).

UDP-Gal biosynthesis, Gal => UDP-Gal (module M00554, complete in this genome):
Step 1: alpha-D-Galactose => alpha-D-Galactose 1-phosphate. ATP + alpha-D-Galactose <=> ADP + alpha-D-Galactose 1-phosphate (R01092, EC 2.7.1.6). Catalysed by galactokinase: galK (H7849_22285).
Step 2: alpha-D-Galactose 1-phosphate <=> UDP-alpha-D-galactose. UDP-glucose + alpha-D-Galactose 1-phosphate <=> D-Glucose 1-phosphate + UDP-alpha-D-galactose (R00955, EC 2.7.7.12). Catalysed by UDPglucose--hexose-1-phosphate uridylyltransferase: H7849_14125.

UDP-MurNAc biosynthesis, anhMurNAc => UDP-MurNAc (module M00996, partly present):
Step 1: 1,6-Anhydro-N-acetyl-beta-muramate => N-Acetylmuramic acid 6-phosphate. ATP + 1,6-Anhydro-N-acetyl-beta-muramate + H2O <=> ADP + N-Acetylmuramic acid 6-phosphate (R12755, EC 2.7.1.170). Catalysed by anhydro-N-acetylmuramic acid kinase: H7849_03220.
Step 2: N-Acetylmuramic acid 6-phosphate => N-Acetylmuramate. Reaction R11785. No gene is listed for this step.
Step 3: N-Acetylmuramate => N-Acetylmuramic acid alpha-1-phosphate. Reaction R11024. No gene is listed for this step.
Step 4: N-Acetylmuramic acid alpha-1-phosphate => UDP-N-acetylmuramate. N-Acetylmuramic acid alpha-1-phosphate + UTP <=> UDP-N-acetylmuramate + Diphosphate (R11025, EC 2.7.7.99). Catalysed by N-acetyl-alpha-D-muramate 1-phosphate uridylyltransferase: H7849_01370.

GDP-Man biosynthesis, Fru-6P => GDP-Man (module M01000, partly present):
Step 1: D-Fructose 6-phosphate <=> D-Mannose 6-phosphate. D-Mannose 6-phosphate <=> D-Fructose 6-phosphate (R00772, EC 5.3.1.8). Catalysed by mannose-6-phosphate isomerase: H7849_10895.
Step 2: D-Mannose 6-phosphate <=> D-Mannose 1-phosphate. Reaction R01818. No gene is listed for this step.
Step 3: D-Mannose 1-phosphate <=> GDP-mannose. GTP + D-Mannose 1-phosphate <=> Diphosphate + GDP-mannose (R00885, EC 2.7.7.13). Catalysed by mannose-1-phosphate guanylyltransferase: H7849_10890.

Further reactions:
UDP-glucose => UDP-glucuronate. UDP-glucose + H2O + 2 NAD+ <=> UDP-glucuronate + 2 NADH + 2 H+ (R00286, EC 1.1.1.22). Catalysed by UDPglucose 6-dehydrogenase: H7849_07840.
UDP-glucose <=> UDP-alpha-D-galactose (R00291, EC 5.1.3.2). Catalysed by UDP-glucose 4-epimerase: H7849_10900, H7849_16820, galE (H7849_00905), H7849_01365.
D-Glucosamine 6-phosphate => D-Fructose 6-phosphate. D-Glucosamine 6-phosphate + H2O <=> D-Fructose 6-phosphate + Ammonia (R00765, EC 3.5.99.6). Catalysed by glucosamine-6-phosphate deaminase: H7849_13150, H7849_13195.
Chitin => N-Acetyl-D-glucosamine. Chitin + H2O <=> N-Acetyl-D-glucosamine + Chitin (R01206, EC 3.2.1.14). Catalysed by chitinase: H7849_12830, H7849_17460, H7849_18210.
N-Acetyl-D-mannosamine 6-phosphate <=> N-Acetyl-D-glucosamine 6-phosphate. N-Acetyl-D-glucosamine 6-phosphate <=> N-Acetyl-D-mannosamine 6-phosphate (R02087, EC 5.1.3.9). Catalysed by N-acylglucosamine-6-phosphate 2-epimerase: H7849_24090.
N-Acetyl-D-glucosamine 6-phosphate => D-Glucosamine 6-phosphate. N-Acetyl-D-glucosamine 6-phosphate + H2O <=> D-Glucosamine 6-phosphate + Acetate (R02059, EC 3.5.1.25). Catalysed by N-acetylglucosamine-6-phosphate deacetylase: nagA (H7849_12865).
D-Glucosaminide => D-Glucosamine. D-Glucosamine + D-Glucosaminide <=> D-Glucosaminide + H2O (R01966, EC 3.2.1.165). Catalysed by exo-1,4-beta-D-glucosaminidase: H7849_25270.
Chitin => Chitobiose. Chitin + H2O <=> Chitobiose + Chitin (R02334, EC 3.2.1.14). Catalysed by chitinase: H7849_12830, H7849_17460, H7849_18210.
Chitobiose => N-Acetyl-D-glucosamine. Chitobiose + H2O <=> 2 N-Acetyl-D-glucosamine (R00022, EC 3.2.1.52). Catalysed by beta-N-acetylhexosaminidase: nagZ (H7849_08615); hexosaminidase: H7849_10905, H7849_11385.
N-Acetylmuramic acid 6-phosphate <=> N-Acetyl-D-glucosamine 6-phosphate. (R)-Lactate + N-Acetyl-D-glucosamine 6-phosphate <=> N-Acetylmuramic acid 6-phosphate + H2O (R08555, EC 4.2.1.126). Catalysed by N-acetylmuramic acid 6-phosphate etherase: murQ (H7849_12150), murQ (H7849_21080).
alpha-D-Glucose 6-phosphate <=> beta-D-Fructose 6-phosphate (R02740, EC 5.3.1.9). Catalysed by glucose-6-phosphate isomerase: pgi (H7849_10880).
alpha-D-Glucose 6-phosphate <=> D-Fructose 6-phosphate (R13199, EC 5.3.1.9). Catalysed by glucose-6-phosphate isomerase: pgi.
D-Glucose 1-phosphate <=> ADP-glucose. ATP + D-Glucose 1-phosphate <=> Diphosphate + ADP-glucose (R00948, EC 2.7.7.27). Catalysed by glucose-1-phosphate adenylyltransferase: glgC (H7849_25360).
1,4-beta-D-Xylan => D-Xylose. D-Xylose + 1,4-beta-D-Xylan <=> 1,4-beta-D-Xylan + H2O (R01433, EC 3.2.1.37). Catalysed by xylan 1,4-beta-xylosidase: H7849_00660, H7849_06230.
Arabinan => L-Arabinose. Arabinan + H2O <=> Arabinan + L-Arabinose (R01762, EC 3.2.1.55). Catalysed by alpha-L-arabinofuranosidase: H7849_15080, H7849_25960.
GDP-mannose => GDP-D-mannuronate. GDP-mannose + H2O + 2 NAD+ <=> GDP-D-mannuronate + 2 NADH + 2 H+ (R00880, EC 1.1.1.132). Catalysed by GDP-mannose 6-dehydrogenase: H7849_05985.
GDP-mannose <=> GDP-L-galactose (R00889, EC 5.1.3.18). Catalysed by GDP-D-mannose 3', 5'-epimerase: H7849_07845.
GDP-mannose <=> GDP-L-gulose (R07672, EC 5.1.3.18). Catalysed by GDP-D-mannose 3', 5'-epimerase: H7849_07845.
GDP-L-fucose <=> GDP-4-dehydro-6-deoxy-D-mannose. GDP-L-fucose + NADP+ <=> GDP-4-dehydro-6-deoxy-D-mannose + NADPH + H+ (R05692, EC 1.1.1.271). Catalysed by GDP-L-fucose synthase: H7849_16860.
D-Fructose => D-Fructose 6-phosphate. ATP + D-Fructose <=> ADP + D-Fructose 6-phosphate (R00760, EC 2.7.1.4). Catalysed by fructokinase: H7849_22910.

Other genes on the map:
H7849_02965: nucleotide sugar dehydrogenase [K13015; EC 1.1.1.136]
H7849_06075: nucleotide sugar dehydrogenase [K13015; EC 1.1.1.136]
H7849_13450: DegT/DnrJ/EryC1/StrS family aminotransferase [K13017; EC 2.6.1.98]
gmd (H7849_16865): GDP-mannose 4,6-dehydratase [K01711; EC 4.2.1.47]
rfbG (H7849_06060): CDP-glucose 4,6-dehydratase [K01709; EC 4.2.1.45]
H7849_03535: NAD-dependent epimerase/dehydratase family protein [K12454; EC 5.1.3.10]

Modules complete in this genome:
UDP-Glc biosynthesis, Glc => UDP-Glc (M00549)
UDP-Gal biosynthesis, Gal => UDP-Gal (M00554)
UDP-GlcNAc biosynthesis, prokaryotes, Fru-6P => UDP-GlcNAc (M00909)
UDP-MurNAc biosynthesis, Fru-6P => UDP-MurNAc (M00995)
